Lipoprotein biosynthesis (N-acyl transfer) in Sphingomonas ginkgonis

Class: Protein modification. Proteins placed by automatic annotation (unreviewed entries).

Member: apolipoprotein N-acyltransferase (EC 2.3.1.269). Genes: lnt (HMF7854_13280, A0A3R9X960)
  N-terminal S-1,2-diacyl-sn-glyceryl-L-cysteinyl-[lipoprotein] + a glycerophospholipid = N-acyl-S-1,2-diacyl-sn-glyceryl-L-cysteinyl-[lipoprotein] + a 2-acyl-sn-glycero-3-phospholipid + H(+) [RHEA:48228]
